Pyridoxal 5'-phosphate salvage in Sphingomonas sinipercae

Class: Cofactor metabolism. Proteins placed by automatic annotation (unreviewed entries).

Sub-pathway: pyridoxal 5'-phosphate from pyridoxine 5'-phosphate
Step 1 of 1: pyridoxal 5'-phosphate synthase (EC 1.4.3.5). Genes: pdxH (G7078_00520, A0A6G7ZKH0)
  pyridoxine 5'-phosphate + O2 = pyridoxal 5'-phosphate + H2O2 [RHEA:15149]
  pyridoxamine 5'-phosphate + O2 + H2O = pyridoxal 5'-phosphate + H2O2 + NH4(+) [RHEA:15817]
